A KEGG organism pathway
Organism: Macrococcus psychrotolerans (Prokaryotes > Bacteria > Bacilli > Macrococcus)
Derived from the reference map by orthology, which does not show that the pathway is active here.
Only part of this genome's gene assignments is listed here.

Reaction sequence 1:
1) Nitrate <=> Nitrite. Nitrite + Acceptor + H2O <=> Nitrate + Reduced acceptor (R00798, EC 1.7.99.-). Catalysed by nitrate reductase / nitrite oxidoreductase, alpha subunit: QA539_00785; nitrate reductase / nitrite oxidoreductase, beta subunit: narH (QA539_00790); nitrate reductase gamma subunit: narI (QA539_00800).
2) Nitrite => Ammonia. Ammonia + 3 NAD+ + 2 H2O <=> Nitrite + 3 NADH + 3 H+ (R00787, EC 1.7.1.4). Catalysed by nitrite reductase [NAD(P)H] small subunit: nirD (QA539_07010); nitrite reductase [NAD(P)H] large subunit: nirB (QA539_07015). Alternatively: Ammonia + 3 NADP+ + 2 H2O <=> Nitrite + 3 NADPH + 3 H+ (R00789, EC 1.7.1.4). Catalysed by nitrite reductase [NAD(P)H] small subunit: nirD; nitrite reductase [NAD(P)H] large subunit: nirB.

Further reactions:
* Nitrate => Nitrite. Nitrate + Hydroquinone <=> Nitrite + Quinone + H2O (R09497, EC 1.7.5.1). Catalysed by nitrate reductase / nitrite oxidoreductase, alpha subunit: QA539_00785; nitrate reductase / nitrite oxidoreductase, beta subunit: narH; nitrate reductase gamma subunit: narI.
* Ammonia => L-Glutamine. ATP + L-Glutamate + Ammonia <=> ADP + Orthophosphate + L-Glutamine (R00253, EC 6.3.1.2). Catalysed by glutamine synthetase: glnA (QA539_04975).
* L-Glutamate <=> Ammonia. L-Glutamate + NAD+ + H2O <=> 2-Oxoglutarate + Ammonia + NADH + H+ (R00243, EC 1.4.1.2). Catalysed by glutamate dehydrogenase: QA539_03245.
* CO2 => HCO3-. HCO3- + H+ <=> CO2 + H2O (R10092, EC 4.2.1.1). Catalysed by carbonic anhydrase: QA539_08570.
* 2-Nitropropane => Nitrite. Ethylnitronate + Oxygen + Reduced FMN <=> Acetaldehyde + Nitrite + FMN + H2O (R00025, EC 1.13.12.16). Catalysed by nitronate monooxygenase: QA539_01550.
* Formamide => Ammonia + Formate. Formamide + H2O <=> Formate + Ammonia (R00524, EC 3.5.1.49). Catalysed by formamidase: QA539_07865.

Name of this pathway: Nitrogen metabolism - Macrococcus psychrotolerans
KEGG pathway mpsh00910
Class: Metabolism > Energy metabolism
